Organism: Peterkaempfera bronchialis DSM 106435, genome GCF_003258605.2 (Actinomycetota); 8 of 10 orthologous groups of one pathway present.

- ThrA, Homoserine dehydrogenase (COG0460; EC 1.1.1.3): C7M71_RS20665 (WP_111492550.1, 430 aa)
  (1) L-homoserine + NAD(+) = L-aspartate 4-semialdehyde + NADH + H(+). (2) L-homoserine + NADP(+) = L-aspartate 4-semialdehyde + NADPH + H(+)
- MetC, Cystathionine gamma-synthase (COG0626; EC 2.5.1.48): C7M71_RS19145 (WP_111490505.1, 386 aa), C7M71_RS26825 (WP_111489862.1, 415 aa)
  O-succinyl-L-homoserine + L-cysteine = L,L-cystathionine + succinate + H(+)
- MET2, Homoserine O-acetyltransferase (COG2021; EC 2.3.1.31): C7M71_RS27185 (WP_111490046.1, 377 aa)
  L-homoserine + acetyl-CoA = O-acetyl-L-homoserine + CoA
- MET17, O-acetylhomoserine sulfhydrylase (COG2873; EC 2.5.1.49): C7M71_RS27190 (WP_111490037.1, 453 aa)
  O-acetyl-L-homoserine + methanethiol = L-methionine + acetate + H(+)
- MetE, Methionine synthase II (cobalamin-independent) (COG0620; EC 2.1.1.14): C7M71_RS21200 (WP_265737669.1, 336 aa), C7M71_RS29450 (WP_111490688.1, 774 aa)
  5-methyltetrahydropteroyltri-L-glutamate + L-homocysteine = tetrahydropteroyltri-L-glutamate + L-methionine
- MetH1, Methionine synthase I (cobalamin-dependent), methyltransferase domain (COG0646; EC 2.1.1.13): C7M71_RS27690 (WP_111489650.1, 1167 aa)
  (6S)-5-methyl-5,6,7,8-tetrahydrofolate + L-homocysteine = (6S)-5,6,7,8-tetrahydrofolate + L-methionine
- MetH2, Methionine synthase I, cobalamin-binding domain (COG1410; EC 2.1.1.13): C7M71_RS27690 (WP_111489650.1, 1167 aa)
  (6S)-5-methyl-5,6,7,8-tetrahydrofolate + L-homocysteine = (6S)-5,6,7,8-tetrahydrofolate + L-methionine
- MetK, S-adenosylmethionine synthetase (COG0192; EC 2.5.1.6): C7M71_RS28515 (WP_111492962.1, 402 aa)
  L-methionine + ATP + H2O = S-adenosyl-L-methionine + phosphate + diphosphate
Not found in this genome: MetA (COG1897), MetK2 (COG1812)

Pathway or system: Methionine biosynthesis.
